Organism: Oxyruncus cristatus. Proteins placed by automatic annotation (unreviewed entries).

Sub-pathway: dimethylallyl diphosphate from isopentenyl diphosphate
Step 1 of 1: isopentenyl-diphosphate Delta-isomerase (EC 5.3.3.2). Genes: Idi1 (OXYCRI_R14391, A0A7L0ZT57)
  isopentenyl diphosphate = dimethylallyl diphosphate [RHEA:23284]

Pathway: dimethylallyl diphosphate biosynthesis (isoprenoid biosynthesis) in Oxyruncus cristatus.
